Gravitropism under normal or artificial gravity environments

Organism: Physcomitrella patens
Source: Plant Reactome R-PPA-9826798; GO: gravitropism (GO:0009630)

Inferred computationally, by protein orthology, from the curated rice pathway; names of forms and residue numbers follow that pathway's proteins.

Part of: Responses to stimuli: abiotic stimuli and stresses
Child pathways:
- Regulation of seed germination and coleoptile growth under submergence and normal gravity environment
- Root gravitropism
- Shoot gravitropism: development, growth, and architecture of shoot in response to gravity

Genes (sub-pathways included) (89): LOC112272859, LOC112273101, LOC112273380, LOC112273514, LOC112273527, LOC112273592, LOC112273956, LOC112274307, LOC112274762, LOC112275266, LOC112275628, LOC112275901, LOC112276058, LOC112276099, LOC112276308, LOC112276425, LOC112276758, LOC112276844, LOC112277516, LOC112278228, LOC112278354, LOC112278872, LOC112279410, LOC112280333, LOC112280343, LOC112280424, LOC112280450, LOC112280606, LOC112281059, LOC112281290, LOC112281307, LOC112281308, LOC112281461, LOC112281503, LOC112281772, LOC112282708, LOC112283396, LOC112283943, LOC112284296, LOC112284378, LOC112284587, LOC112284662, LOC112284689, LOC112284791, LOC112285008, LOC112285109, LOC112285282, LOC112285646, LOC112285848, LOC112285956, LOC112285983, LOC112286055, LOC112286141, LOC112286255, LOC112286951, LOC112287048, LOC112287491, LOC112287900, LOC112288543, LOC112288859, LOC112289736, LOC112289742, LOC112289745, LOC112289865, LOC112289908, LOC112290217, LOC112290417, LOC112290645, LOC112290900, LOC112291212, LOC112291327, LOC112291345, LOC112292642, LOC112293410, LOC112293521, LOC112293646, LOC112293817, LOC112294159, LOC112294516, LOC112295302, LOC112295463, LOC112295650, LOC112295719, LOC112295793, LOC112295817, Pp3c19_7712, Pp3c21_6820, Pp3c24_1460, Pp3c3_830
Oryza sativa Japonica Group genes: RBOHE, RBOHF